AGORA2 Herbaspirillum huttiense NFYY 53159: Propanoate metabolism
Organism: Herbaspirillum huttiense NFYY 53159
9 reactions and 11 genes.
Reactions are grouped by the subsystem they have in other AGORA2 strains.

1. Acetoacetyl Coenzyme A:Acetate Coa-Transferase (AACOAT), EC 6.2.1.16
   Acetoacetate + ATP + Coenzyme A → Acetoacetyl-CoA + AMP + Diphosphate  (cytoplasm)
   Genes: (Herbaspirillum_huttiense_NFYY_53159__.RAST.CDS.4047 or Herbaspirillum_huttiense_NFYY_53159__.RAST.CDS.4106 or Herbaspirillum_huttiense_NFYY_53159__.RAST.CDS.2832) and unknown gene

2. Acetate Coenzyme A Ligase (ADP-Forming) (ACCOAL), EC 6.2.1.13
   ATP + Coenzyme A + Propionate → ADP + hydrogenphosphate + Propanoyl-CoA  (cytoplasm)
   Genes: Herbaspirillum_huttiense_NFYY_53159__.RAST.CDS.3318 and (Herbaspirillum_huttiense_NFYY_53159__.RAST.CDS.16 or Herbaspirillum_huttiense_NFYY_53159__.RAST.CDS.1641)

3. 2-Methylcitrate Synthase (MCITS), EC 2.3.3.5
   Water + Oxaloacetate + Propanoyl-CoA → 2-methylcitrate(3-) + Coenzyme A + proton  (cytoplasm)
   Genes: Herbaspirillum_huttiense_NFYY_53159__.RAST.CDS.3320

4. 2-methylcitrate dehydratase (MCITD), EC 4.2.1.79
   2-methylcitrate(3-) → (Z)-but-2-ene-1,2,3-tricarboxylate + Water  (cytoplasm)
   Genes: Herbaspirillum_huttiense_NFYY_53159__.RAST.CDS.2492

5. 2-methylisocitrate dehydratase (MICITD), EC 4.2.1.99
   (Z)-but-2-ene-1,2,3-tricarboxylate + Water → (2S,3R)-3-hydroxybutane-1,2,3-tricarboxylate  (cytoplasm)

6. methylisocitrate lyase (MCITL2), EC 4.1.3.30
   (2S,3R)-3-hydroxybutane-1,2,3-tricarboxylate ⇌ Pyruvate + Succinate  (cytoplasm)
   Genes: Herbaspirillum_huttiense_NFYY_53159__.RAST.CDS.3321

7. Phosphate acetyltransferase (PTA2), EC 2.3.1.8
   hydrogenphosphate + Propanoyl-CoA → Coenzyme A + Propanoyl phosphate  (cytoplasm)
   Genes: Herbaspirillum_huttiense_NFYY_53159__.RAST.CDS.286

8. Propionate kinase (PPAKr), EC 2.7.2.1
   ADP + Propanoyl phosphate ⇌ ATP + Propionate  (cytoplasm)
   Genes: Herbaspirillum_huttiense_NFYY_53159__.RAST.CDS.287

9. Acetyl Coenzyme A Synthase (Propionate) (ACS2), EC 6.2.1.17
   ATP + Coenzyme A + Propionate → AMP + Propanoyl-CoA + Diphosphate  (cytoplasm)
   Genes: Herbaspirillum_huttiense_NFYY_53159__.RAST.CDS.3318

Genes: Herbaspirillum_huttiense_NFYY_53159__.RAST.CDS.4047, Herbaspirillum_huttiense_NFYY_53159__.RAST.CDS.4106, Herbaspirillum_huttiense_NFYY_53159__.RAST.CDS.2832, Herbaspirillum_huttiense_NFYY_53159__.RAST.CDS.3318, Herbaspirillum_huttiense_NFYY_53159__.RAST.CDS.16, Herbaspirillum_huttiense_NFYY_53159__.RAST.CDS.1641, Herbaspirillum_huttiense_NFYY_53159__.RAST.CDS.2492, Herbaspirillum_huttiense_NFYY_53159__.RAST.CDS.3321, Herbaspirillum_huttiense_NFYY_53159__.RAST.CDS.3320, Herbaspirillum_huttiense_NFYY_53159__.RAST.CDS.287, Herbaspirillum_huttiense_NFYY_53159__.RAST.CDS.286